Pathway: Taurine and hypotaurine metabolism - Paraburkholderia graminis
KEGG pathway pgp00430
Organism: Paraburkholderia graminis (Prokaryotes > Bacteria > Betaproteobacteria > Paraburkholderia)
The steps and any description are KEGG's general ones. This genome's genes are matched to them by orthology.
Class: Metabolism > Metabolism of other amino acids

## Phosphate acetyltransferase-acetate kinase pathway, acetyl-CoA => acetate (module M00579, complete in this genome)
1. Acetyl-CoA <=> Acetyl phosphate. Acetyl-CoA + Orthophosphate <=> CoA + Acetyl phosphate (R00230, EC 2.3.1.8). Catalysed by phosphate acetyltransferase: CUJ91_25260.
2. Acetyl phosphate <=> Acetate. ATP + Acetate <=> ADP + Acetyl phosphate (R00315, EC 2.7.2.1). Catalysed by acetate kinase: CUJ91_23305, CUJ91_25265.

## Further reactions
- L-Cysteate => Taurine. L-Cysteate <=> Taurine + CO2 (R01682, EC 4.1.1.15). Catalysed by glutamate decarboxylase: CUJ91_22245.
- L-Glutamate => 2-Oxoglutarate. L-Glutamate + NAD+ + H2O <=> 2-Oxoglutarate + Ammonia + NADH + H+ (R00243, EC 1.4.1.2). Catalysed by glutamate dehydrogenase: CUJ91_27345.
- Taurine => 5-L-Glutamyl-taurine. (5-L-Glutamyl)-peptide + Taurine <=> Peptide + 5-L-Glutamyl-taurine (R01687, EC 2.3.2.2). Catalysed by gamma-glutamyltranspeptidase / glutathione hydrolase: ggt (CUJ91_12575), ggt (CUJ91_25035), ggt (CUJ91_28270).
- L-Alanine <=> Pyruvate. L-Alanine + NAD+ + H2O <=> Pyruvate + Ammonia + NADH + H+ (R00396, EC 1.4.1.1). Catalysed by alanine dehydrogenase: ald (CUJ91_20005).
- 3-Sulfino-L-alanine => Hypotaurine. 3-Sulfino-L-alanine <=> Hypotaurine + CO2 (R02466, EC 4.1.1.15). Catalysed by glutamate decarboxylase: CUJ91_22245.

## Modules complete in this genome
- Phosphate acetyltransferase-acetate kinase pathway, acetyl-CoA => acetate (M00579)
